Bacterial secretion system - Shewanella japonica
KEGG pathway sja03070
Organism: Shewanella japonica (Prokaryotes > Bacteria > other Gammaproteobacteria > Shewanella)
Projected from a reference pathway through KEGG orthologs, so not all of it need apply to this organism.
Class: Environmental Information Processing > Membrane transport

[Genes]
- SJ2017_3591: outer membrane channel protein TolC [K12340]
- SJ2017_4036: General secretion pathway protein D [K02453]
- SJ2017_4037: General secretion pathway protein C [K02452]
- SJ2017_4034: General secretion pathway protein F [K02455]
- SJ2017_4033: General secretion pathway protein G [K02456]
- SJ2017_4032: Type II secretion system protein H [K02457]
- SJ2017_4031: General secretion pathway protein I [K02458]
- SJ2017_4030: Type II secretion system protein J [K02459]
- SJ2017_4029: Type II secretion system protein K [K02460]
- SJ2017_4028: Type II secretion system protein L [K02461]
- SJ2017_4027: General secretion pathway protein M [K02462]
- SJ2017_4035: Type II secretion system protein E [K02454; EC 7.4.2.8]
- SJ2017_1531: preprotein translocase subunit SecD [K03072]
- SJ2017_2798: Protein translocase subunit SecD [K03072]
- SJ2017_1532: preprotein translocase subunit SecF [K03074]
- SJ2017_2797: preprotein translocase subunit SecF [K03074]
- SJ2017_4010: Protein translocase subunit SecE [K03073]
- SJ2017_3165: Protein translocase subunit secG [K03075]
- SJ2017_3977: Protein translocase subunit SecY [K03076]
- SJ2017_2799: preprotein translocase subunit YajC [K03210]
- SJ2017_4202: Membrane protein insertase YidC [K03217]
- SJ2017_0397: Protein translocase subunit SecA [K03070; EC 7.4.2.8]
- SJ2017_0211: Signal recognition particle receptor FtsY [K03110]
- SJ2017_4147: preprotein translocase subunit SecB [K03071]
- SJ2017_1243: Signal recognition particle protein [K03106; EC 3.6.5.4]
- SJ2017_3739: Sec-independent protein translocase protein TatA [K03116]
- SJ2017_3740: preprotein translocase subunit TatB [K03117]
- SJ2017_3741: Sec-independent protein translocase protein TatC [K03118]
- SJ2017_2446: type IV secretion protein Rhs [K11904]
- SJ2017_2447: hemolysin D [K11903]
- SJ2017_2463: type VI secretion lipoprotein [K11906]
- SJ2017_2460: type VI secretion protein VasK [K11891]
- SJ2017_2461: hypothetical protein [K11892]
- SJ2017_2448: ClpV1 family T6SS ATPase [K11907]
